# Protein modification > glycosylation > O-linked glycosylation > hydroxyproline O-linked glycosylation > arabinosyltransferase (XEG113)

Organism: Micromonas commoda
Source: MapMan bin assignment (PLAZA 5.0)

Genes assigned to this bin (2):
- MCO04G331
- MCO06G136

Identifier: 18.1.2.1.3
Parent bin: Protein modification > glycosylation > O-linked glycosylation > hydroxyproline O-linked glycosylation
